# not assigned > no ontology > armadillo/beta-catenin repeat family protein;protein > co-chaperones;protein

Organism: Chlamydomonas reinhardtii
Source: MapMan bin assignment (MapMan 3, JGI v5.5)

not assigned > no ontology > armadillo/beta-catenin repeat family protein;protein > co-chaperones;protein > folding (1):
CHLRE_09g397512v5

Parent bin: not assigned > no ontology > armadillo/beta-catenin repeat family protein;protein
Child terms with annotated genes: not assigned > no ontology > armadillo/beta-catenin repeat family protein;protein > co-chaperones;protein > folding (1)
